# SUB
Organism: Arabidopsis thaliana
Protein name: Protein STRUBBELIG

Ligands in cell-cell communication lists:
- AT1G24140: listed by PlantPhoneDB; from orthologs
- AT1G59970: listed by PlantPhoneDB; from orthologs
- MMP: listed by PlantPhoneDB; from orthologs